MapMan bin: Carbohydrate metabolism > nucleotide sugar biosynthesis > UDP-N-acetylglucosamine biosynthesis > de novo biosynthesis
Species: Zostera marina
Database: MapMan bin assignment (PLAZA 5.0)
Identifier: 3.13.9.1
Parent bin: Carbohydrate metabolism > nucleotide sugar biosynthesis > UDP-N-acetylglucosamine biosynthesis
Child terms with annotated genes: Carbohydrate metabolism > nucleotide sugar biosynthesis > UDP-N-acetylglucosamine biosynthesis > de novo biosynthesis > glutamine:fructose-6-phosphate amidotransferase (1); Carbohydrate metabolism > nucleotide sugar biosynthesis > UDP-N-acetylglucosamine biosynthesis > de novo biosynthesis > glucosamine 6-phosphate N-acetyltransferase (1); Carbohydrate metabolism > nucleotide sugar biosynthesis > UDP-N-acetylglucosamine biosynthesis > de novo biosynthesis > N-acetylglucosamine-phosphate mutase (1); Carbohydrate metabolism > nucleotide sugar biosynthesis > UDP-N-acetylglucosamine biosynthesis > de novo biosynthesis > UDP-N-acetylglucosamine pyrophosphorylase (1)

Carbohydrate metabolism > nucleotide sugar biosynthesis > UDP-N-acetylglucosamine biosynthesis > de novo biosynthesis > glutamine:fructose-6-phosphate amidotransferase (1):
Zosma03g30050

Carbohydrate metabolism > nucleotide sugar biosynthesis > UDP-N-acetylglucosamine biosynthesis > de novo biosynthesis > glucosamine 6-phosphate N-acetyltransferase (1):
Zosma02g23380

Carbohydrate metabolism > nucleotide sugar biosynthesis > UDP-N-acetylglucosamine biosynthesis > de novo biosynthesis > N-acetylglucosamine-phosphate mutase (1):
- Zosma06g02300

Carbohydrate metabolism > nucleotide sugar biosynthesis > UDP-N-acetylglucosamine biosynthesis > de novo biosynthesis > UDP-N-acetylglucosamine pyrophosphorylase (1):
Zosma03g22590
